# alpha-Linolenic acid metabolism - Drepanopeziza brunnea
KEGG pathway mbe00592
Organism: Drepanopeziza brunnea (Eukaryotes > Fungi > Ascomycetes > Leotiomycetes)
The steps and any description are KEGG's general ones. This genome's genes are matched to them by orthology.
Class: Metabolism > Lipid metabolism

Reactions
  OPC8-CoA => trans-2-Enoyl-OPC8-CoA. OPC8-CoA + FAD <=> trans-2-Enoyl-OPC8-CoA + FADH2 (R07888, EC 1.3.3.6). Catalysed by acyl-CoA oxidase: MBM_00470.
  3-Oxo-OPC8-CoA => OPC6-CoA. OPC6-CoA + Acetyl-CoA <=> CoA + 3-Oxo-OPC8-CoA (R07891, EC 2.3.1.16). Catalysed by acetyl-CoA acyltransferase 1: MBM_05358, MBM_00282, MBM_01775, MBM_02053.
  OPC6-CoA => trans-2-Enoyl-OPC6-CoA. OPC6-CoA + FAD <=> trans-2-Enoyl-OPC6-CoA + FADH2 (R07892, EC 1.3.3.6). Catalysed by acyl-CoA oxidase: MBM_00470.
  3-Oxo-OPC6-CoA => OPC4-CoA. OPC4-CoA + Acetyl-CoA <=> CoA + 3-Oxo-OPC6-CoA (R07895, EC 2.3.1.16). Catalysed by acetyl-CoA acyltransferase 1: MBM_05358, MBM_00282, MBM_01775, MBM_02053.
  OPC4-CoA => trans-2-Enoyl-OPC4-CoA. OPC4-CoA + FAD <=> trans-2-Enoyl-OPC4-CoA + FADH2 (R07896, EC 1.3.3.6). Catalysed by acyl-CoA oxidase: MBM_00470.
  3-Oxo-OPC4-CoA => (+)-7-Isojasmonic acid CoA. (+)-7-Isojasmonic acid CoA + Acetyl-CoA <=> CoA + 3-Oxo-OPC4-CoA (R07899, EC 2.3.1.16). Catalysed by acetyl-CoA acyltransferase 1: MBM_05358, MBM_00282, MBM_01775, MBM_02053.
  Phosphatidylcholine => (9Z,12Z,15Z)-Octadecatrienoic acid. Phosphatidylcholine + H2O <=> 1-Acyl-sn-glycero-3-phosphocholine + (9Z,12Z,15Z)-Octadecatrienoic acid (R07859, EC 3.1.1.4). Catalysed by TAG lipase / steryl ester hydrolase / phospholipase A2 / LPA acyltransferase: MBM_00894; cytosolic phospholipase A2: MBM_02873.

Compounds on the reference map, across all species
Phosphatidylcholine; (9S,13S,15Z)-12-Oxophyto-10,15-dienoate; (9Z,15Z)-(13S)-12,13-Epoxyoctadeca-9,11,15-trienoic acid; (9S,13S,15Z)-12-Oxo-10,11-dihydrophyto-15-enoate; 13(S)-HPOT; (9Z,12Z,15Z)-Octadecatrienoic acid; (-)-Jasmonic acid; 3-Hexenol; Methyl jasmonate; Stearidonic acid; Traumatic acid; Traumatin; 3-Hexenal; 12-Oxo-9(Z)-dodecenoic acid; 13(S)-HOT; (+)-7-Isojasmonic acid; (+)-7-Isomethyljasmonate; Etherolenic acid; Colnelenic acid; 9(S)-HPOT; 9-Oxononanoic acid; 3,6-Nonadienal; 9,10-EOT; 10-OPDA; 9(S)-HOT; OPC8-CoA; trans-2-Enoyl-OPC8-CoA; 3-Oxo-OPC8-CoA; OPC6-CoA; trans-2-Enoyl-OPC6-CoA; 3-Oxo-OPC6-CoA; OPC4-CoA; trans-2-Enoyl-OPC4-CoA; 3-Oxo-OPC4-CoA; (+)-7-Isojasmonic acid CoA; 2(R)-HPOT; 2(R)-HOT; Heptadecatrienal; Norlinolenic acid; Volicitin; 17-Hydroxylinolenic acid; (3Z)-Hex-3-en-1-yl acetate; 9-Hydroxy-12-oxo-10(E),15(Z)-octadecadienoic acid; 9-Hydroxy-12-oxo-15(Z)-octadecenoic acid
